Clusters of the STRING functional association network
Organism: Streptococcus cristatus

Queuosine metabolic process, and Arginine binding: argR_1, queA, KXT70249.1, tgt, KXT68238.1
Mixed, incl. Oligopeptidase F, and Membrane organization: KXT70253.1, KXT70254.1, KXT70255.1, prsA, KXT70257.1
Mixed, incl. Phosphate ion transport, and Protein maturation: KXT69809.1, KXT69810.1, KXT69811.1, KXT69812.1, KXT69813.1, KXT69814.1, KXT69815.1, KXT69568.1, KXT69481.1, KXT69482.1, KXT69483.1, KXT69484.1, pstB, pstB-2, KXT69487.1, pstC, KXT69489.1, KXT69490.1, KXT69491.1, KXT69492.1, KXT68805.1, KXT68806.1, lgt, hprK
Mostly uncharacterized, incl. Heme, and Protein lipoylation: KXT69809.1, KXT69810.1, KXT69811.1, KXT69812.1, KXT69813.1, KXT69814.1, KXT69815.1, KXT69568.1, KXT68805.1, KXT68806.1, lgt, hprK
Mixed, incl. Heme, and AraC-like ligand binding domain: KXT69810.1, KXT69811.1, KXT69813.1, KXT69814.1, KXT69815.1
Mixed, incl. Phosphate ion transport, and RNA (C5-cytosine) methyltransferase: KXT69481.1, KXT69482.1, KXT69483.1, KXT69484.1, pstB, pstB-2, KXT69487.1, pstC, KXT69489.1, KXT69490.1, KXT69491.1, KXT69492.1
Inorganic phosphate transmembrane transporter activity: pstB, pstB-2, KXT69487.1, pstC, KXT69489.1
Mostly uncharacterized, incl. Alditol metabolic process, and tRNA threonylcarbamoyladenosine modification: KXT70732.1, KXT70737.1, KXT70738.1, KXT70739.1, KXT70740.1, KXT70741.1, KXT70742.1, KXT70743.1, KXT70744.1, KXT70746.1, KXT70747.1, KXT70748.1, KXT70749.1, KXT70750.1, KXT70751.1, KXT70752.1, KXT70753.1, KXT70759.1, KXT69854.1, KXT69820.1, KXT69821.1, cca, KXT69594.1, ylxM, yvoA, KXT69599.1, birA, whiA, KXT69459.1, KXT69460.1, KXT69461.1, KXT69462.1, KXT69463.1, KXT68729.1, KXT68730.1, KXT68731.1, KXT68732.1, tsaD, KXT68734.1, KXT68735.1, KXT68736.1, KXT68510.1, KXT68511.1, KXT68512.1, KXT68513.1, KXT68514.1
Mostly uncharacterized, incl. Alditol metabolic process, and tRNA threonylcarbamoyladenosine modification: KXT70732.1, KXT70737.1, KXT70738.1, KXT70739.1, KXT70740.1, KXT70741.1, KXT70742.1, KXT70743.1, KXT70744.1, KXT70746.1, KXT70747.1, KXT70748.1, KXT70749.1, KXT70750.1, KXT70751.1, KXT70752.1, KXT70753.1, KXT70759.1, KXT69854.1, KXT69820.1, KXT69821.1, cca, birA, KXT68729.1, KXT68730.1, KXT68731.1, KXT68732.1, tsaD, KXT68734.1, KXT68735.1, KXT68736.1, KXT68510.1, KXT68511.1, KXT68512.1, KXT68513.1, KXT68514.1
Mixed, incl. Alditol metabolic process, and Phosphorelay signal transduction system: KXT70732.1, KXT70737.1, KXT70738.1, KXT70739.1, KXT70740.1, KXT70741.1, KXT70742.1, KXT70743.1, KXT70744.1, KXT70746.1, KXT70747.1, KXT70748.1, KXT70749.1, KXT70750.1, KXT70751.1, KXT70752.1, KXT70753.1, KXT70759.1, KXT69854.1, KXT69820.1, KXT69821.1, cca, birA
Mixed, incl. Alditol metabolic process, and Histidine kinase: KXT70732.1, KXT70746.1, KXT70747.1, KXT70748.1, KXT70749.1, KXT70750.1, KXT70751.1, KXT70752.1, KXT70753.1, KXT70759.1, KXT69854.1, KXT69820.1, KXT69821.1, cca, birA
Mixed, incl. DegV, and Protein lipoylation: KXT70732.1, KXT70746.1, KXT70747.1, KXT69854.1, KXT69820.1, KXT69821.1, cca, birA
Mixed, incl. Histidine kinase, and ABC-2 transporter: KXT70748.1, KXT70749.1, KXT70750.1, KXT70751.1, KXT70752.1, KXT70753.1
Mixed, incl. LytTr DNA-binding domain, and Transmembrane: KXT70737.1, KXT70738.1, KXT70739.1, KXT70740.1, KXT70741.1, KXT70742.1, KXT70743.1, KXT70744.1
Mixed, incl. tRNA threonylcarbamoyladenosine modification, and Permease family: KXT68729.1, KXT68730.1, KXT68731.1, KXT68732.1, tsaD, KXT68734.1, KXT68735.1, KXT68736.1, KXT68510.1, KXT68511.1, KXT68512.1, KXT68513.1, KXT68514.1
tRNA threonylcarbamoyladenosine modification, and Protein acylation: KXT68731.1, KXT68732.1, tsaD, KXT68734.1, KXT68735.1, KXT68512.1
Mixed, incl. Regulation of RNA stability, and Purine nucleosidase activity: whiA, KXT69459.1, KXT69460.1, KXT69461.1, KXT69462.1, KXT69463.1
Mixed, incl. Two-component system, and Alpha/beta hydrolase of unknown function (DUF915): KXT71366.1, dnaA, KXT71369.1, KXT71370.1, rlmH, comC, KXT71373.1, KXT71374.1, KXT71410.1, KXT71411.1, KXT71412.1, KXT71413.1, KXT71414.1, KXT71415.1, dltA, KXT71417.1, dltC, KXT71419.1, KXT71420.1, KXT70949.1, KXT70907.1, KXT70908.1, KXT70909.1, KXT70910.1, KXT70417.1, KXT70083.1, KXT70084.1, KXT70085.1, KXT69829.1, KXT69830.1, KXT69856.1, agrA_1, KXT69858.1, KXT69765.1, KXT69665.1, KXT69666.1, KXT69667.1, KXT69595.1, KXT69602.1, KXT69529.1, KXT69531.1, KXT69532.1, potD, KXT69373.1, KXT69374.1, potA, KXT69379.1, KXT69045.1, KXT69100.1, KXT69101.1, KXT69103.1, KXT69106.1, KXT69107.1, KXT69108.1, KXT69109.1, KXT68791.1, KXT68792.1, KXT68793.1
Mostly uncharacterized, incl. Two-component system, and Polyamine transport: KXT71366.1, dnaA, KXT71369.1, KXT71370.1, rlmH, comC, KXT71373.1, KXT71374.1, KXT70949.1, KXT70907.1, KXT70908.1, KXT70909.1, KXT70910.1, KXT70417.1, KXT70083.1, KXT70084.1, KXT70085.1, KXT69829.1, KXT69830.1, KXT69856.1, agrA_1, KXT69858.1, KXT69665.1, KXT69666.1, KXT69667.1, KXT69529.1, KXT69531.1, KXT69532.1, potD, KXT69373.1, KXT69374.1, potA, KXT69379.1, KXT68791.1, KXT68792.1, KXT68793.1
Mixed, incl. LytTr DNA-binding domain, and Sensor histidine kinase NatK, C-terminal domain: KXT71366.1, dnaA, KXT71369.1, KXT71370.1, rlmH, comC, KXT71373.1, KXT71374.1, KXT70949.1, KXT70907.1, KXT70908.1, KXT70909.1, KXT70910.1, KXT69856.1, agrA_1, KXT69858.1, KXT69529.1, KXT69531.1, KXT69532.1, KXT68791.1, KXT68792.1, KXT68793.1
Mixed, incl. Two-component system, and Bacteriocin-type signal sequence: KXT71366.1, dnaA, KXT71369.1, KXT71370.1, rlmH, comC, KXT71373.1, KXT71374.1, KXT68791.1, KXT68792.1, KXT68793.1
Mixed, incl. PDZ superfamily, and Bacteriocin-type signal sequence: KXT71370.1, rlmH, comC, KXT71373.1, KXT71374.1
Mixed, incl. LytTr DNA-binding domain, and Antibiotic biosynthesis monooxygenase: KXT70907.1, KXT70908.1, KXT70909.1, KXT70910.1, KXT69856.1, agrA_1, KXT69858.1
Mixed, incl. Polyamine transport, and NodB homology domain: KXT70417.1, KXT70083.1, KXT70084.1, KXT70085.1, KXT69829.1, KXT69830.1, potD, KXT69373.1, KXT69374.1, potA, KXT69379.1
Mixed, incl. Polyamine transport, and NodB homology domain: KXT70417.1, potD, KXT69373.1, KXT69374.1, potA, KXT69379.1
Mixed, incl. Membrane organization, and Thiolester hydrolase activity: KXT70083.1, KXT70084.1, KXT70085.1, KXT69829.1, KXT69830.1
Mixed, incl. Lipoteichoic acid metabolic process, and Regulation of cell division: KXT71410.1, KXT71411.1, KXT71412.1, KXT71413.1, KXT71414.1, KXT71415.1, dltA, KXT71417.1, dltC, KXT71419.1, KXT71420.1, KXT69765.1, KXT69595.1, KXT69602.1, KXT69045.1, KXT69100.1, KXT69101.1, KXT69103.1, KXT69106.1, KXT69107.1, KXT69108.1, KXT69109.1
Mixed, incl. Lipoteichoic acid metabolic process, and Alpha/beta hydrolase of unknown function (DUF915): KXT71410.1, KXT71411.1, KXT71412.1, KXT71413.1, KXT71414.1, KXT71415.1, dltA, KXT71417.1, dltC, KXT71419.1, KXT71420.1, KXT69765.1, KXT69595.1, KXT69602.1, KXT69045.1
Lipoteichoic acid metabolic process: KXT71415.1, dltA, KXT71417.1, dltC, KXT71419.1
Mixed, incl. Nucleotidase activity, and HAD-superfamily hydrolase,subfamily IIIA: KXT71410.1, KXT71411.1, KXT71412.1, KXT71413.1, KXT71414.1, KXT69765.1
Mixed, incl. Regulation of cell division, and Extracellular matrix: KXT69100.1, KXT69101.1, KXT69103.1, KXT69106.1, KXT69107.1, KXT69108.1, KXT69109.1
Mixed, incl. Phosphorelay signal transduction system, and Pteridine-containing compound biosynthetic process: KXT70439.1, KXT69582.1, KXT69583.1, KXT69584.1, KXT69585.1, KXT69586.1, KXT69587.1, KXT69588.1, KXT69589.1, KXT69590.1, KXT69592.1, KXT69535.1, KXT69536.1, KXT69248.1, KXT69249.1, KXT69250.1, KXT69251.1, KXT69253.1, KXT69254.1, KXT69255.1, KXT69256.1, KXT69257.1, KXT69258.1, KXT69259.1, KXT69260.1, KXT69261.1, KXT69262.1, KXT68887.1, KXT68888.1, hk02, KXT68890.1, KXT68891.1, KXT68892.1, KXT68612.1, KXT68613.1, KXT68644.1, KXT68645.1, KXT68646.1, KXT68647.1, KXT68648.1, KXT68649.1, KXT68650.1, KXT68651.1, KXT68652.1, folE, KXT68654.1, KXT68655.1, KXT68656.1, KXT68657.1
Mixed, incl. Phosphorelay signal transduction system, and Pteridine-containing compound biosynthetic process: KXT70439.1, KXT69582.1, KXT69583.1, KXT69584.1, KXT69585.1, KXT69586.1, KXT69587.1, KXT69588.1, KXT69589.1, KXT69590.1, KXT69592.1, KXT69535.1, KXT69536.1, KXT69256.1, KXT69257.1, KXT68887.1, KXT68888.1, hk02, KXT68890.1, KXT68891.1, KXT68892.1, KXT68612.1, KXT68613.1, KXT68644.1, KXT68645.1, KXT68646.1, KXT68647.1, KXT68648.1, KXT68649.1, KXT68650.1, KXT68651.1, KXT68652.1, folE, KXT68654.1, KXT68655.1, KXT68656.1, KXT68657.1
Phosphorelay signal transduction system, and Dipeptidase: KXT70439.1, KXT69582.1, KXT69583.1, KXT69584.1, KXT69585.1, KXT69586.1, KXT69587.1, KXT69588.1, KXT69589.1, KXT69590.1, KXT69592.1, KXT69535.1, KXT69536.1, KXT69256.1, KXT69257.1, KXT68887.1, KXT68888.1, hk02, KXT68890.1, KXT68891.1, KXT68892.1, KXT68612.1, KXT68613.1
Phosphorelay signal transduction system, and DNA methylation on cytosine: KXT70439.1, KXT69582.1, KXT69583.1, KXT69584.1, KXT69585.1, KXT69586.1, KXT69587.1, KXT69588.1, KXT69589.1, KXT69590.1, KXT69592.1, KXT69535.1, KXT69536.1, KXT69256.1, KXT69257.1, KXT68612.1, KXT68613.1
Mixed, incl. Peptidyl-histidine modification, and DNA methylation on cytosine: KXT69582.1, KXT69583.1, KXT69584.1, KXT69585.1, KXT69586.1, KXT69587.1, KXT69588.1, KXT69589.1, KXT69590.1, KXT69592.1
DNA methylation on cytosine, and Peptidyl-histidine modification: KXT69582.1, KXT69583.1, KXT69585.1, KXT69586.1, KXT69592.1
Signal transduction histidine kinase, dimerisation/phosphoacceptor domain, and OmpR/PhoB-type DNA-binding domain: KXT69535.1, KXT69536.1, KXT69256.1, KXT69257.1, KXT68612.1, KXT68613.1
Mixed, incl. PAS domain, and Dipeptidase: KXT68887.1, KXT68888.1, hk02, KXT68890.1, KXT68891.1, KXT68892.1
Mixed, incl. Pteridine-containing compound biosynthetic process, and Receptor: KXT68644.1, KXT68645.1, KXT68646.1, KXT68647.1, KXT68648.1, KXT68649.1, KXT68650.1, KXT68651.1, KXT68652.1, folE, KXT68654.1, KXT68655.1
